# Cell cycle organisation > mitosis and meiosis > metaphase to anaphase transition > Anaphase-Promoting Complex/Cyclosome (APC/C)-dependent ubiquitination > APC/C E3 ubiquitin protein ligase complex > arc lamp subcomplex

Organism: Setaria italica
Source: MapMan bin assignment (PLAZA 5.0)

Cell cycle organisation > mitosis and meiosis > metaphase to anaphase transition > Anaphase-Promoting Complex/Cyclosome (APC/C)-dependent ubiquitination > APC/C E3 ubiquitin protein ligase complex > arc lamp subcomplex > component APC3 (1):
Seita.4G213000

Cell cycle organisation > mitosis and meiosis > metaphase to anaphase transition > Anaphase-Promoting Complex/Cyclosome (APC/C)-dependent ubiquitination > APC/C E3 ubiquitin protein ligase complex > arc lamp subcomplex > component APC6 (1):
- Seita.9G476300

Cell cycle organisation > mitosis and meiosis > metaphase to anaphase transition > Anaphase-Promoting Complex/Cyclosome (APC/C)-dependent ubiquitination > APC/C E3 ubiquitin protein ligase complex > arc lamp subcomplex > component APC7 (1):
- Seita.3G037500

Cell cycle organisation > mitosis and meiosis > metaphase to anaphase transition > Anaphase-Promoting Complex/Cyclosome (APC/C)-dependent ubiquitination > APC/C E3 ubiquitin protein ligase complex > arc lamp subcomplex > component APC8 (1):
Seita.1G258700

Identifier: 13.3.3.1.1.2
Parent bin: Cell cycle organisation > mitosis and meiosis > metaphase to anaphase transition > Anaphase-Promoting Complex/Cyclosome (APC/C)-dependent ubiquitination > APC/C E3 ubiquitin protein ligase complex
Child terms with annotated genes: Cell cycle organisation > mitosis and meiosis > metaphase to anaphase transition > Anaphase-Promoting Complex/Cyclosome (APC/C)-dependent ubiquitination > APC/C E3 ubiquitin protein ligase complex > arc lamp subcomplex > component APC3 (1); Cell cycle organisation > mitosis and meiosis > metaphase to anaphase transition > Anaphase-Promoting Complex/Cyclosome (APC/C)-dependent ubiquitination > APC/C E3 ubiquitin protein ligase complex > arc lamp subcomplex > component APC6 (1); Cell cycle organisation > mitosis and meiosis > metaphase to anaphase transition > Anaphase-Promoting Complex/Cyclosome (APC/C)-dependent ubiquitination > APC/C E3 ubiquitin protein ligase complex > arc lamp subcomplex > component APC7 (1); Cell cycle organisation > mitosis and meiosis > metaphase to anaphase transition > Anaphase-Promoting Complex/Cyclosome (APC/C)-dependent ubiquitination > APC/C E3 ubiquitin protein ligase complex > arc lamp subcomplex > component APC8 (1)
